Dimethylallyl diphosphate biosynthesis in Croceibacterium atlanticum

Class: Isoprenoid biosynthesis. Proteins placed by automatic annotation (unreviewed entries).

Sub-pathway: dimethylallyl diphosphate from (2E)-4-hydroxy-3-methylbutenyl diphosphate
Step 1 of 1: 4-hydroxy-3-methylbut-2-enyl diphosphate reductase (EC 1.17.7.4). Genes: ispH (WYH_01393, A0A0F7KS99)
  isopentenyl diphosphate + 2 oxidized [2Fe-2S]-[ferredoxin] + H2O = (2E)-4-hydroxy-3-methylbut-2-enyl diphosphate + 2 reduced [2Fe-2S]-[ferredoxin] + 2 H(+) [RHEA:24488]
  dimethylallyl diphosphate + 2 oxidized [2Fe-2S]-[ferredoxin] + H2O = (2E)-4-hydroxy-3-methylbut-2-enyl diphosphate + 2 reduced [2Fe-2S]-[ferredoxin] + 2 H(+) [RHEA:24825]
